A KEGG organism pathway
Organism: Tardiphaga robiniae (Prokaryotes > Bacteria > Alphaproteobacteria > Tardiphaga)
The steps and any description are KEGG's general ones. This genome's genes are matched to them by orthology.

Interactions and regulation (reference wiring, genes placed by orthology)
  Key: -> activation, -| inhibition, => induced expression, =| repressed expression, --- binding, -+- dissociation, ..> indirect effect, -/- lost interaction, ... state change.
  HB776_06800 [prtC]/HB776_19280 [prtC] -| LL-37
  HB776_15710 [acrA] --- HB776_15705 [acrB]
  the complex of HB776_15710 [acrA] + HB776_15705 [acrB] --- HB776_04070 [tolC]/HB776_08045 [tolC]/HB776_31300 [tolC]
  lpxA -> KDO2-lipid A

Genes
  HB776_06800: calcium-binding protein [K01406; EC 3.4.24.40]
  HB776_19280: calcium-binding protein [K01406; EC 3.4.24.40]
  HB776_08910: AMIN domain-containing protein [K01448; EC 3.5.1.28]
  HB776_04645: Do family serine endopeptidase [K04771; EC 3.4.21.107]
  HB776_02750: Do family serine endopeptidase [K04771; EC 3.4.21.107]
  HB776_15710: efflux RND transporter periplasmic adaptor subunit [K03585]
  HB776_15705: multidrug efflux RND transporter permease subunit [K18138]
  HB776_04070: TolC family outer membrane protein [K12340]
  HB776_08045: TolC family outer membrane protein [K12340]
  HB776_31300: TolC family outer membrane protein [K12340]
  lpxA (HB776_06590): acyl-ACP--UDP-N-acetylglucosamine O-acyltransferase [K00677; EC 2.3.1.129]

The pathway described above: Cationic antimicrobial peptide (CAMP) resistance - Tardiphaga robiniae
KEGG pathway trb01503
Class: Human Diseases > Drug resistance: antimicrobial

Cationic antimicrobial peptides (CAMPs) play an important role in host defense against microbial infection and are key components of the innate immune response. These are found among all classes of life ranging from prokaryotes to humans. In addition to the natural peptides, thousands of synthetic variants have been produced. CAMPs weaken the integrity of the bacterial inner and outer membranes and subsequently kill bacterial cells. On the other hand, bacteria have developed a number of mechanisms against CAMPs. These resistance mechanisms include decreased affinity to CAMPs by substitution of anionic cell surface constituents with cationic molecules; biosynthesis and crosslinking of cell envelope components; external trapping mechanisms that bind or neutralize the CAMPs by direct secretion of proteins, or the release of CAMPs binding molecules from the host cell surface; membrane efflux pumps; and production of peptidases.
